Glycine biosynthesis in Anaerovibrio slackiae

Class: Amino-acid biosynthesis. Proteins placed by automatic annotation (unreviewed entries).

Sub-pathway: glycine from L-serine
Step 1 of 1: glycine hydroxymethyltransferase (EC 2.1.2.1). Genes: glyA (FYJ84_12980, A0A6I2UGK5), glyA (FYJ84_06465, A0A6I2UIS0)
  (6R)-5,10-methylene-5,6,7,8-tetrahydrofolate + glycine + H2O = (6S)-5,6,7,8-tetrahydrofolate + L-serine [RHEA:15481]
